Nicotinate and nicotinamide metabolism - Adhaeretor mobilis
KEGG pathway amob00760
Organism: Adhaeretor mobilis (Prokaryotes > Bacteria > Planctomycetota > Adhaeretor)
Genes are placed on KEGG's reference pathway by orthology. The organism may not use every step.
Class: Metabolism > Metabolism of cofactors and vitamins

NAD biosynthesis, aspartate => quinolinate => NAD (module M00115, complete in this genome)
1) L-Aspartate => Iminoaspartate. L-Aspartate + Oxygen <=> Iminoaspartate + Hydrogen peroxide (R00481, EC 1.4.3.16). Catalysed by L-aspartate oxidase: nadB (HG15A2_41110).
2) Iminoaspartate => Quinolinate. Quinolinate + 2 H2O + Orthophosphate <=> Iminoaspartate + Glycerone phosphate (R04292, EC 2.5.1.72). Catalysed by quinolinate synthase: nadA (HG15A2_03990).
3) Quinolinate => Nicotinate D-ribonucleotide. Nicotinate D-ribonucleotide + Diphosphate + CO2 <=> Quinolinate + 5-Phospho-alpha-D-ribose 1-diphosphate (R03348, EC 2.4.2.19). Catalysed by nicotinate-nucleotide pyrophosphorylase (carboxylating): nadC (HG15A2_30750).
4) Nicotinate D-ribonucleotide <=> Deamino-NAD+. ATP + Nicotinate D-ribonucleotide <=> Diphosphate + Deamino-NAD+ (R03005, EC 2.7.7.18). Catalysed by nicotinate-nucleotide adenylyltransferase: nadD_2 (HG15A2_36670).
5) Deamino-NAD+ => NAD+. ATP + Deamino-NAD+ + L-Glutamine + H2O <=> AMP + Diphosphate + NAD+ + L-Glutamate (R00257, EC 6.3.5.1). Catalysed by NAD+ synthase (glutamine-hydrolysing): nadE_1 (HG15A2_18510), nadE_2 (HG15A2_25090).

Further reactions
- Succinate semialdehyde => Succinate. Succinate semialdehyde + NAD+ + H2O <=> Succinate + NADH + H+ (R00713, EC 1.2.1.16). Catalysed by succinate-semialdehyde dehydrogenase / glutarate-semialdehyde dehydrogenase: davD_1 (HG15A2_17790).
- Succinate semialdehyde => Succinate. Succinate semialdehyde + NADP+ + H2O <=> Succinate + NADPH + H+ (R00714, EC 1.2.1.16, 1.2.1.79). Catalysed by succinate-semialdehyde dehydrogenase / glutarate-semialdehyde dehydrogenase: davD_1.
- Nicotinate D-ribonucleotide <=> Nicotinate. Nicotinate D-ribonucleotide + Diphosphate + ADP + Orthophosphate <=> Nicotinate + 5-Phospho-alpha-D-ribose 1-diphosphate + ATP + H2O + H+ (R01724, EC 6.3.4.21). Catalysed by nicotinate phosphoribosyltransferase: pncB2 (HG15A2_25080).
- Nicotinate D-ribonucleotide => Nicotinate D-ribonucleoside. Nicotinate D-ribonucleotide + H2O <=> Nicotinate D-ribonucleoside + Orthophosphate (R03346, EC 3.1.3.5). Catalysed by 5'-nucleotidase: nagD (HG15A2_37850); 5'/3'-nucleotidase: surE (HG15A2_34670).
- Nicotinate D-ribonucleoside <=> Nicotinate. Nicotinate D-ribonucleoside + Orthophosphate <=> Nicotinate + alpha-D-Ribose 1-phosphate + H+ (R02295, EC 2.4.2.1). Catalysed by purine-nucleoside phosphorylase: punA_1 (HG15A2_18850), punA_2 (HG15A2_18860).
- Nicotinamide => Nicotinate. Nicotinamide + H2O <=> Nicotinate + Ammonia (R01268, EC 3.5.1.19). Catalysed by nicotinamidase/pyrazinamidase: HG15A2_25130.
- Nicotinamide D-ribonucleotide <=> NAD+. ATP + Nicotinamide D-ribonucleotide <=> Diphosphate + NAD+ (R00137, EC 2.7.7.18). Catalysed by nicotinate-nucleotide adenylyltransferase: nadD_2.
- NAD+ => NADP+. ATP + NAD+ <=> ADP + NADP+ (R00104, EC 2.7.1.23). Catalysed by NAD+ kinase: ppnK (HG15A2_38410).
- NAD+ <=> NADP+. NADPH + NAD+ <=> NADP+ + NADH (R00112, EC 1.6.1.1). Catalysed by NAD(P) transhydrogenase: sthA (HG15A2_26890).
- NAD+ => Nicotinamide. NAD+ + Histone N6-acetyl-L-lysine + H2O <=> Nicotinamide + Histone-L-lysine + O-Acetyl-ADP-ribose + H+ (R10633, EC 2.3.1.286). Catalysed by NAD-dependent protein deacetylase/lipoamidase: cobB (HG15A2_44110).
- NAD+ => Nicotinamide. NAD+ + Protein N6-acetyl-L-lysine + H2O <=> Nicotinamide + Protein lysine + O-Acetyl-ADP-ribose + H+ (R10634, EC 2.3.1.286). Catalysed by NAD-dependent protein deacetylase/lipoamidase: cobB.
- NAD+ <=> NADP+. NADPH + NAD+ + H+ <=> NADP+ + NADH + H+ (R13176, EC 7.1.1.1). Catalysed by proton-translocating NAD(P)+ transhydrogenase subunit alpha: pntA (HG15A2_07660), pntAA (HG15A2_07670); proton-translocating NAD(P)+ transhydrogenase subunit beta: pntB (HG15A2_07650).
- Nicotinamide D-ribonucleotide => Nicotinamide-beta-riboside. Nicotinamide D-ribonucleotide + H2O <=> Nicotinamide-beta-riboside + Orthophosphate (R02323, EC 3.1.3.5). Catalysed by 5'-nucleotidase: nagD; 5'/3'-nucleotidase: surE.
- Nicotinamide-beta-riboside <=> Nicotinamide. Nicotinamide-beta-riboside + Orthophosphate <=> Nicotinamide + alpha-D-Ribose 1-phosphate (R02294, EC 2.4.2.1). Catalysed by purine-nucleoside phosphorylase: punA_1, punA_2.

Modules complete in this genome
- NAD biosynthesis, aspartate => quinolinate => NAD (M00115)
